A KEGG organism pathway
Organism: Iodobacter ciconiae (Prokaryotes > Bacteria > Betaproteobacteria > Iodobacter)
Projected from a reference pathway through KEGG orthologs, so not all of it need apply to this organism.

## Reactions
* L-Glutamate => L-Glutamyl 5-phosphate. ATP + L-Glutamate <=> ADP + L-Glutamyl 5-phosphate (R00239, EC 2.7.2.11). Catalysed by glutamate 5-kinase: EJO50_11875.
* L-Glutamyl 5-phosphate => L-Glutamate 5-semialdehyde. L-Glutamate 5-semialdehyde + Orthophosphate + NADP+ <=> L-Glutamyl 5-phosphate + NADPH + H+ (R03313, EC 1.2.1.41). Catalysed by glutamate-5-semialdehyde dehydrogenase: EJO50_14380.

Name of this pathway: Carbapenem biosynthesis - Iodobacter ciconiae
KEGG pathway iod00332
Class: Metabolism > Biosynthesis of other secondary metabolites
